# Phytohormone action > strigolactone > perception and signal transduction > signal transducer (MAX2)

Organism: Ceratophyllum demersum
Source: MapMan bin assignment (PLAZA 5.0)

Genes assigned to this bin (1):
- CDE10G0290

Identifier: 11.9.2.2
Parent bin: Phytohormone action > strigolactone > perception and signal transduction
